AGORA2 Obesumbacterium proteus DSM 2777: Urea cycle
Organism: Obesumbacterium proteus DSM 2777
6 reactions and 5 genes.
Reactions are grouped by the subsystem they have in other AGORA2 strains.

reaction | equation | compartment | EC | gene rule | PMID
N-acetylglutamate synthase | Acetyl-CoA + L-glutamate → N-acetyl-L-glutamate(2-) + CoA + H+ | cytoplasm | 2.3.1.1 | DSM2777_RS07655 | -
Acetylornithine deacetylase, reversible | N(2)-acetyl-L-ornithine + H2O ⇌ Acetate + Ornithine | cytoplasm | 3.5.1.14, 3.5.1.16 | DSM2777_RS03420 | -
ornithine carbamoyltransferase | Carbamoyl phosphate + Ornithine ⇌ L-citrulline + H+ + phosphate | cytoplasm | 2.1.3.3 | DSM2777_RS05865 | -
Ornithine Decarboxylase | H+ + Ornithine → CO2 + Putrescine | cytoplasm | 4.1.1.17 | DSM2777_RS00290 | -
N-acetyl-g-glutamyl-phosphate reductase | 2-acetamido-5-oxopentanoate + NADP+ + phosphate ⇌ N-acetyl-L-gamma-glutamyl phosphate(3-) + H+ + NADPH | cytoplasm | 1.2.1.38 | DSM2777_RS03425 | -
L-Glutamate 5-Semialdehyde Dehydratase (Spontaneous) | L-Glutamate 5-semialdehyde → 1-Pyrroline-5-carboxylate + H2O + H+ | cytoplasm | - | - | -

Genes: DSM2777_RS07655, DSM2777_RS03420, DSM2777_RS03425, DSM2777_RS05865, DSM2777_RS00290